Gut microbiome atlas model msp_0418: Glycerophospholipid metabolism
Organism: unclassified Gemmiger (metagenomic species pangenome msp_0418)
11 reactions.
The model file names no subsystems; reactions are grouped by the subsystem or pathway that their identifiers have in BiGG, VMH, KEGG or MetaCyc, so a group may be only a fragment of its pathway.

reaction | equation | compartment | EC | gene rule | PMID
rxn00758: sn-Glycero-3-phosphocholine glycerophosphohydrolase | H2O + Glycerophosphocholine => Glycerol-3-phosphate + Choline | cytosol | 3.1.4.2, 3.1.4.46 | - | -
rxn00616: sn-Glycerol-3-phosphate:(acceptor) 2-oxidoreductase | FAD + Glycerol-3-phosphate <=> Glycerone-phosphate + FADH2 | cytosol | 1.1.99.5 | - | -
rxn00611: sn-Glycerol-3-phosphate:NAD+ 2-oxidoreductase | NADH + H+ + Glycerone-phosphate => NAD + Glycerol-3-phosphate | cytosol | 1.1.1.8, 1.1.1.94, 1.1.1.261 | - | -
rxn00621: CTP:sn-glycerol-3-phosphate cytidylyltransferase | CTP + Glycerol-3-phosphate <=> PPi + CDPglycerol | cytosol | 2.7.7.39 | - | -
rxn06045: CDPdiacylglycerol:sn-glycerol-3-phosphate 3-phosphatidyltransferase | Glycerol-3-phosphate + CDP-diacylglycerol => CMP + Phosphatidylglycerophosphate | cytosol | 2.7.8.5 | - | -
rxn06080: Phosphatidylglycerophosphate phosphohydrolase | H2O + Phosphatidylglycerophosphate => Phosphate + H+ + Phosphatidylglycerol | cytosol | 3.1.3.27 | - | -
rxn06081 | CDP-diacylglycerol + Phosphatidylglycerol => CMP + Cardiolipin | cytosol | 2.7.8.- | - | -
rxn07267: cardiolipin synthase | 2 Phosphatidylglycerol <=> Glycerol + Cardiolipin | cytosol | 2.7.8.- | - | -
rxn01073: sn-Glycero-3-phosphoethanolamine glycerophosphohydrolase | H2O + Glycerophosphoethanolamine => Glycerol-3-phosphate + Aminoethanol | cytosol | 3.1.4.2, 3.1.4.46 | - | -
rxn01380: CTP:choline-phosphate cytidylyltransferase | CTP + Phosphocholine <=> PPi + CDPcholine | cytosol | 2.7.7.15 | - | -
rxn06043: CTP:phosphatidate cytidyltransferase | CTP + 1,2-diacyl-sn-glycerol 3-phosphate <=> PPi + CDP-diacylglycerol | cytosol | 2.7.7.41 | - | -